Organism: Rummeliibacillus stabekisii PP9, genome GCF_001617605.1 (Bacilli); 8 of 13 orthologous groups of one pathway present.

- PanB, Ketopantoate hydroxymethyltransferase (COG0413; EC 2.1.2.11): ATY39_RS03900 (WP_066786110.1, 279 aa)
- PanE, Ketopantoate reductase (COG1893; EC 1.1.1.169): ATY39_RS02155 (WP_066785176.1, 299 aa), ATY39_RS08035 (WP_066788309.1, 341 aa)
- PanD, Aspartate 1-decarboxylase (COG0853; EC 4.1.1.11): ATY39_RS03910 (WP_066786117.1, 128 aa)
- PanC, Pantothenate synthetase (pantoate--beta-alanine ligase, AMP-forming) (COG0414; EC 6.3.2.1): ATY39_RS03905 (WP_066786112.1, 283 aa)
- PanK, Pantothenate kinase (COG5146; EC 2.7.1.33): ATY39_RS08090 (WP_066788333.1, 274 aa)
- CoaBC, Phosphopantothenoylcysteine synthetase (COG0452; EC 4.1.1.36;EC 6.3.2.5): ATY39_RS02365 (WP_066785288.1, 401 aa)
- CoaD, Phosphopantetheine adenylyltransferase (COG0669; EC 2.7.7.3): ATY39_RS02115 (WP_149031982.1, 162 aa)
- CoaE, Dephospho-CoA kinase (COG0237; EC 2.7.1.24): ATY39_RS09020 (WP_066788806.1, 197 aa)
Not found in this genome: GadA (COG0076), aPPS (COG1701), CoaA (COG1072), PoK (COG1829), CAB4 (COG1019)

Pathway or system: Pantothenate/CoA biosynthesis.
